RNA degradation - Thermococcus kodakarensis
KEGG pathway tko03018
Organism: Thermococcus kodakarensis (Prokaryotes > Archaea > Methanobacteriota > Thermococcus)
Genes are placed on KEGG's reference pathway by orthology. The organism may not use every step.
Class: Genetic Information Processing > Folding, sorting and degradation

[Genes]
TK1169: RNA-binding protein [K07573]
TK1635: exosome subunit Rrp4p homolog [K03679]
TK1633: exosome subunit Rrp42p homolog [K12589]
TK1634: exosome subunit Rrp41p homolog [K11600]
TK2106: enolase [K01689; EC 4.2.1.11]
TK1497: enolase-related protein [K01689; EC 4.2.1.11]
TK1469: hydrolase [K12574; EC 3.1.-.-]
